LPS lipid A biosynthesis in Flavobacterium columnare ATCC 49512

Class: Bacterial outer membrane biogenesis. Proteins placed by automatic annotation (unreviewed entries).

Member: UDP-3-O-(3-hydroxymyristoyl)glucosamine N-acyltransferase (EC 2.3.1.191). Genes: lpxD (FCOL_00255, G8X6L4)
  a UDP-3-O-[(3R)-3-hydroxyacyl]-alpha-D-glucosamine + a (3R)-hydroxyacyl-[ACP] = a UDP-2-N,3-O-bis[(3R)-3-hydroxyacyl]-alpha-D-glucosamine + holo-[ACP] + H(+) [RHEA:53836]
